A KEGG organism pathway
Organism: Pseudomonas nanhaiensis (Prokaryotes > Bacteria > other Gammaproteobacteria > Halopseudomonas)
Genes are placed on KEGG's reference pathway by orthology. The organism may not use every step.
Only part of this genome's gene assignments is listed here.

## Reaction sequence 1
1. L-Aspartate => 4-Phospho-L-aspartate. ATP + L-Aspartate <=> ADP + 4-Phospho-L-aspartate (R00480, EC 2.7.2.4). Catalysed by aspartate kinase: KEM63_04670, KEM63_11615.
2. 4-Phospho-L-aspartate => L-Aspartate 4-semialdehyde. L-Aspartate 4-semialdehyde + Orthophosphate + NADP+ <=> 4-Phospho-L-aspartate + NADPH + H+ (R02291, EC 1.2.1.11). Catalysed by aspartate-semialdehyde dehydrogenase: asd (KEM63_07100), KEM63_07105.
3. L-Aspartate 4-semialdehyde => (2S,4S)-4-Hydroxy-2,3,4,5-tetrahydrodipicolinate. L-Aspartate 4-semialdehyde + Pyruvate <=> (2S,4S)-4-Hydroxy-2,3,4,5-tetrahydrodipicolinate + H2O (R10147, EC 4.3.3.7). Catalysed by 4-hydroxy-tetrahydrodipicolinate synthase: KEM63_11845.
4. (2S,4S)-4-Hydroxy-2,3,4,5-tetrahydrodipicolinate => 2,3,4,5-Tetrahydrodipicolinate. 2,3,4,5-Tetrahydrodipicolinate + NAD+ + H2O <=> (2S,4S)-4-Hydroxy-2,3,4,5-tetrahydrodipicolinate + NADH + H+ (R04198, EC 1.17.1.8). Catalysed by 4-hydroxy-tetrahydrodipicolinate reductase: dapB (KEM63_14560). Alternatively: 2,3,4,5-Tetrahydrodipicolinate + NADP+ + H2O <=> (2S,4S)-4-Hydroxy-2,3,4,5-tetrahydrodipicolinate + NADPH + H+ (R04199, EC 1.17.1.8). Catalysed by 4-hydroxy-tetrahydrodipicolinate reductase: dapB.
5. 2,3,4,5-Tetrahydrodipicolinate => N-Succinyl-2-L-amino-6-oxoheptanedioate. Succinyl-CoA + 2,3,4,5-Tetrahydrodipicolinate + H2O <=> CoA + N-Succinyl-2-L-amino-6-oxoheptanedioate (R04365, EC 2.3.1.117). Catalysed by 2,3,4,5-tetrahydropyridine-2,6-dicarboxylate N-succinyltransferase: dapD (KEM63_12880).
6. N-Succinyl-2-L-amino-6-oxoheptanedioate <=> N-Succinyl-LL-2,6-diaminoheptanedioate. N-Succinyl-LL-2,6-diaminoheptanedioate + 2-Oxoglutarate <=> N-Succinyl-2-L-amino-6-oxoheptanedioate + L-Glutamate (R04475, EC 2.6.1.17). Catalysed by N-succinyldiaminopimelate aminotransferase: dapC (KEM63_12870).
7. N-Succinyl-LL-2,6-diaminoheptanedioate => LL-2,6-Diaminoheptanedioate. N-Succinyl-LL-2,6-diaminoheptanedioate + H2O <=> Succinate + LL-2,6-Diaminoheptanedioate (R02734, EC 3.5.1.18). Catalysed by succinyl-diaminopimelate desuccinylase: dapE (KEM63_12895).
8. LL-2,6-Diaminoheptanedioate <=> meso-2,6-Diaminoheptanedioate (R02735, EC 5.1.1.7). Catalysed by diaminopimelate epimerase: dapF (KEM63_00645).
9. meso-2,6-Diaminoheptanedioate => L-Lysine. meso-2,6-Diaminoheptanedioate <=> L-Lysine + CO2 (R00451, EC 4.1.1.20). Catalysed by diaminopimelate decarboxylase: lysA (KEM63_00650), KEM63_07185.

## Further reactions
  Homoisocitrate <=> 2-Oxoadipate. Homoisocitrate + NAD+ <=> 2-Oxoadipate + CO2 + NADH + H+ (R01934, EC 1.1.1.87). Catalysed by homoisocitrate dehydrogenase: KEM63_14200.
  meso-2,6-Diaminoheptanedioate => UDP-N-acetylmuramoyl-L-alanyl-gamma-D-glutamyl-meso-2,6-diaminopimelate. ATP + UDP-N-acetylmuramoyl-L-alanyl-D-glutamate + meso-2,6-Diaminoheptanedioate <=> ADP + Orthophosphate + UDP-N-acetylmuramoyl-L-alanyl-gamma-D-glutamyl-meso-2,6-diaminopimelate (R02788, EC 6.3.2.13). Catalysed by UDP-N-acetylmuramoyl-L-alanyl-D-glutamate--2,6-diaminopimelate ligase: KEM63_03235.
  UDP-N-acetylmuramoyl-L-alanyl-gamma-D-glutamyl-meso-2,6-diaminopimelate => UDP-N-acetylmuramoyl-L-alanyl-D-glutamyl-6-carboxy-L-lysyl-D-alanyl-D-alanine. ATP + UDP-N-acetylmuramoyl-L-alanyl-gamma-D-glutamyl-meso-2,6-diaminopimelate + D-Alanyl-D-alanine <=> ADP + Orthophosphate + UDP-N-acetylmuramoyl-L-alanyl-D-glutamyl-6-carboxy-L-lysyl-D-alanyl-D-alanine (R04617, EC 6.3.2.10). Catalysed by UDP-N-acetylmuramoyl-tripeptide--D-alanyl-D-alanine ligase: KEM63_03240.
  L-Homoserine <=> L-Aspartate 4-semialdehyde. L-Homoserine + NAD+ <=> L-Aspartate 4-semialdehyde + NADH + H+ (R01773, EC 1.1.1.3). Catalysed by homoserine dehydrogenase: KEM63_13370.
  L-Homoserine <=> L-Aspartate 4-semialdehyde. L-Homoserine + NADP+ <=> L-Aspartate 4-semialdehyde + NADPH + H+ (R01775, EC 1.1.1.3). Catalysed by homoserine dehydrogenase: KEM63_13370.

The pathway described above: Lysine biosynthesis - Pseudomonas nanhaiensis
KEGG pathway pnn00300
Class: Metabolism > Amino acid metabolism

## Modules complete in this genome
  Lysine biosynthesis, succinyl-DAP pathway, aspartate => lysine (M00016)
